A KEGG organism pathway
Organism: Saccharibacillus brassicae (Prokaryotes > Bacteria > Bacilli > Saccharibacillus)
Derived from the reference map by orthology, which does not show that the pathway is active here.

## Reactions
- Urea => Urea-1-carboxylate. ATP + Urea + HCO3- <=> ADP + Orthophosphate + Urea-1-carboxylate (R00774, EC 6.3.4.6). Catalysed by urea/guanidine carboxylase: uca (FFV09_11635).
- Urea-1-carboxylate => CO2. Urea-1-carboxylate + H2O <=> 2 CO2 + 2 Ammonia (R00005, EC 3.5.1.54). Catalysed by allophanate hydrolase: atzF (FFV09_11630).
- ATP + Guanidine + HCO3- <=> ADP + Orthophosphate + Carboxyguanidine (R13626, EC 6.3.4.26). Catalysed by urea/guanidine carboxylase: uca.

Name of this pathway: Atrazine degradation - Saccharibacillus brassicae
KEGG pathway saca00791
Class: Metabolism > Xenobiotics biodegradation and metabolism
